Organism: Halomonas fontilapidosi. Proteins placed by automatic annotation (unreviewed entries).

Member: UDP-N-acetylglucosamine diphosphorylase (EC 2.7.7.23); glucosamine-1-phosphate N-acetyltransferase (EC 2.3.1.157). Genes: glmU (FHR95_002153, A0A7W5GZD8)
  N-acetyl-alpha-D-glucosamine 1-phosphate + UTP + H(+) = UDP-N-acetyl-alpha-D-glucosamine + diphosphate [RHEA:13509]
  alpha-D-glucosamine 1-phosphate + acetyl-CoA = N-acetyl-alpha-D-glucosamine 1-phosphate + CoA + H(+) [RHEA:13725]
Member: UDP-3-O-(3-hydroxymyristoyl)glucosamine N-acyltransferase (EC 2.3.1.191). Genes: lpxD (FHR95_001397, A0A7W5GXZ2)
  a UDP-3-O-[(3R)-3-hydroxyacyl]-alpha-D-glucosamine + a (3R)-hydroxyacyl-[ACP] = a UDP-2-N,3-O-bis[(3R)-3-hydroxyacyl]-alpha-D-glucosamine + holo-[ACP] + H(+) [RHEA:53836]
Member: lipid-A-disaccharide synthase (EC 2.4.1.182). Genes: lpxB (FHR95_001394, A0A7W5DJQ2)
  a lipid X + a UDP-2-N,3-O-bis[(3R)-3-hydroxyacyl]-alpha-D-glucosamine = a lipid A disaccharide + UDP + H(+) [RHEA:67828]

Pathway: LPS lipid A biosynthesis (bacterial outer membrane biogenesis) in Halomonas fontilapidosi.
